# RNA processing > organelle machinery > RNA modification > C-to-U RNA editing > PPR-type RNA editing factor activities > RNA editing factor (OTP87)

Organism: Durio zibethinus
Source: MapMan bin assignment (PLAZA 5.0)

Genes assigned to this bin (2):
- Duzib205G1926
- Duzib068G0420

Identifier: 16.11.3.3.4.28
Parent bin: RNA processing > organelle machinery > RNA modification > C-to-U RNA editing > PPR-type RNA editing factor activities
